Cellular respiration > oxidative phosphorylation > cytochrome c reductase complex > component QCR7
Musa acuminata, MapMan bin assignment (PLAZA 5.0)

Identifier: 2.4.3.6
Parent bin: Cellular respiration > oxidative phosphorylation > cytochrome c reductase complex

Genes assigned to this bin (2):
- Ma01_g06990
- Ma09_g07480
